Organism: Pedionomus torquatus. Proteins placed by automatic annotation (unreviewed entries).

Member: 3-hydroxyisobutyryl-CoA hydrolase (EC 3.1.2.4). Genes: Hibch (PEDTOR_R12783, A0A7K6NCI9)
  3-hydroxy-2-methylpropanoyl-CoA + H2O = 3-hydroxy-2-methylpropanoate + CoA + H(+) [RHEA:20888]

Pathway: L-valine degradation (amino-acid degradation) in Pedionomus torquatus.
